Bacillus anthracis FDAARGOS_696
===============================

Carbohydrate-active enzymes of this genome, by CAZy family (locus or protein name [GenBank protein]).
Taxonomy ID: 1392
Lineage: cellular organisms; Bacteria; Bacillati; Bacillota; Bacilli; Caryophanales; Bacillaceae; Bacillus; Bacillus cereus group
Glycoside Hydrolases (GH) in 26 proteins; GlycosylTransferases (GT) in 42 proteins; Polysaccharide Lyases (PL) in 1 proteins; Carbohydrate Esterases (CE) in 11 proteins; Auxiliary Activitys (AA) in 2 proteins; Carbohydrate-Binding Modules (CBM) in 14 proteins

GH4
  FOC04_13480 (CelF) [QIY18201.1]
GH8
  FOC04_00405 [QIY15838.1]
GH13
  FOC04_04400 (AmyS) [QIY16548.1]
  FOC04_07635 (MalL) [QIY17142.1]
  FOC04_18280 (TreC) [QIY19027.1]
  FOC04_16915 [QIY18783.1]
  FOC04_20815 [QIY19461.1]
GH18
  FOC04_05830 [QIY16807.1]
GH18+CBM2
  FOC04_16985 [QIY18797.1]
GH23
  FOC04_23350 [QIY19919.1]
GH25
  FOC04_17480 [QIY18891.1]
  FOC04_01015 [QIY15943.1]
  FOC04_04185 [QIY16508.1]
GH32
  FOC04_18980 (ScrB) [QIY19136.1]
GH73
  FOC04_23860 [QIY20008.1]
GH113
  FOC04_03380 [QIY16358.1]
GH126
  FOC04_13550 [QIY18215.1]
GH170
  FOC04_19315 [QIY19196.1]
  FOC04_19140 [QIY19165.1]
  FOC04_19170 [QIY19171.1]
GHnc
  FOC04_24565 [QIY20128.1]
GT1
  FOC04_25105 [QIY20227.1]
  FOC04_00240 [QIY15808.1]
GT2
  FOC04_14600 [QIY18410.1]
  FOC04_21075 [QIY19510.1]
  FOC04_23305 (fragment) [QIY19914.1]
  FOC04_25975 [QIY20372.1]
  FOC04_21055 [QIY19506.1]
  FOC04_14575 [QIY18406.1]
  FOC04_22935 [QIY19854.1]
GT2+GT2
  FOC04_17590 [QIY20778.1]
  FOC04_04545 [QIY16573.1]
  FOC04_02035 [QIY16124.1]
  FOC04_17570 [QIY18909.1]
  FOC04_02045 [QIY16126.1]
  FOC04_02020 [QIY16121.1]
GT4
  FOC04_14540 [QIY18399.1]
  FOC04_11345 [QIY17836.1]
  FOC04_13830 [QIY18267.1]
  FOC04_22655 (BshA) [QIY19804.1]
  FOC04_13825 [QIY18266.1]
  FOC04_13810 (fragment) [QIY18263.1]
GT4+GT4
  FOC04_13805 [QIY18262.1]
GT5
  FOC04_11845 (GlgA) [QIY20741.1]
GT26
  FOC04_01325 [QIY15998.1]
  FOC04_14535 [QIY18398.1]
GT28
  FOC04_08815 (MurG) [QIY17360.1]
  FOC04_17610 [QIY18914.1]
  FOC04_06775 (MurG) [QIY20703.1]
GT35
  FOC04_11840 (GlgP) [QIY17927.1]
GT51
  FOC04_17850 [QIY18944.1]
  FOC04_14310 [QIY18356.1]
  FOC04_22250 [QIY19730.1]
  FOC04_22725 [QIY19818.1]
  FOC04_20410 [QIY19387.1]
  FOC04_26310 [QIY20434.1]
GT102
  FOC04_25980 [QIY20373.1]
GT119
  FOC04_06780 (SpovE) [QIY16986.1]
  FOC04_07295 [QIY17078.1]
  FOC04_08355 [QIY17277.1]
GT121
  FOC04_22930 [QIY19853.1]
GTnc
  FOC04_23320 [QIY19916.1]
  FOC04_04525 (fragment) [QIY16569.1]
PLnc
  FOC04_13800 [QIY18261.1]
CE4
  FOC04_06250 [QIY16887.1]
  FOC04_23945 [QIY20022.1]
  FOC04_01660 [QIY16056.1]
  FOC04_15695 (PdaB) [QIY18601.1]
  FOC04_24590 [QIY20133.1]
  FOC04_17180 (PdaA) [QIY18834.1]
  FOC04_05000 (PdaB) [QIY16656.1]
  FOC04_24525 [QIY20121.1]
  FOC04_13455 [QIY18196.1]
CE9
  FOC04_07845 (NagA) [QIY20713.1]
CE14
  FOC04_22650 (Bshb1) [QIY19803.1]
AA10
  FOC04_01120 [QIY15962.1]
AA10+CBM5
  FOC04_00965 [QIY15934.1]
CBM34+GH13
  FOC04_07630 [QIY17141.1]
CBM41+CBM48+GH13
  FOC04_00655 (PulA) [QIY20668.1]
CBM48+GH13
  FOC04_11860 (GlgB) [QIY17930.1]
CBM50
  FOC04_09835 (SpoviD) [QIY17552.1]
  FOC04_09675 (ExsA) [QIY17522.1]
  FOC04_22375 [QIY19752.1]
CBM50+CBM50
  FOC04_06010 [QIY16842.1]
CBM50+CBM50+GH18
  FOC04_04950 [QIY16646.1]
CBM68+CBM48+GH13
  FOC04_11060 (PulA) [QIY17782.1]
CBM92
  FOC04_03210 [QIY16327.1]